Biotin biosynthesis in Lacunisphaera limnophila IG16b

Genome GCF_001746835.1 (Verrucomicrobiota); 3 of 8 orthologous groups present.

- UbiE, Ubiquinone/menaquinone biosynthesis C-methylase UbiE/MenG (COG2226): Verru16B_RS00265 (WP_069960412.1, 258 aa), Verru16B_RS01345 (WP_069960601.1, 244 aa), Verru16B_RS01525 (WP_069960633.1, 280 aa), Verru16B_RS01580 (WP_179947402.1, 216 aa), Verru16B_RS04385 (WP_069961147.1, 236 aa), Verru16B_RS07615 (WP_069961720.1, 271 aa), Verru16B_RS07955 (WP_069961780.1, 244 aa), Verru16B_RS07990 (WP_069961787.1, 280 aa), Verru16B_RS08650 (WP_069961908.1, 201 aa), Verru16B_RS09745 (WP_069962104.1, 312 aa), Verru16B_RS10665 (WP_157772383.1, 1972 aa), Verru16B_RS16680 (WP_069963351.1, 231 aa), Verru16B_RS17505 (WP_069963491.1, 267 aa)
- BioF, 7-keto-8-aminopelargonate synthetase (COG0156; EC 2.3.1.47): Verru16B_RS09885 (WP_069962130.1, 398 aa), Verru16B_RS16650 (WP_069963345.1, 396 aa)
- BirA2, Biotin-protein ligase (COG0340; EC 6.3.4.15): Verru16B_RS00680 (WP_069960485.1, 329 aa), Verru16B_RS09610 (WP_083270245.1, 263 aa)
Not found in this genome: CypX (COG2124), BioW (COG1424), BioA (COG0161), BioD (COG0132), BioB (COG0502)
